Tricarboxylic acid cycle in Desulfobulbus propionicus DSM 2032

Class: Carbohydrate metabolism. Proteins placed by automatic annotation (unreviewed entries).

Sub-pathway: (S)-malate from fumarate
Step 1 of 1: fumarate hydratase (EC 4.2.1.2). Genes: fumC (Despr_0034, A0A7U3YIV8)
  (S)-malate = fumarate + H2O [RHEA:12460]

Sub-pathway: isocitrate from oxaloacetate
Step 1 of 2: citrate synthase (unknown stereospecificity) (EC 2.3.3.16); citrate (Si)-synthase (EC 2.3.3.1). Genes: Despr_0281 (A0A7U3YJG6), Despr_0744 (A0A7U3YK82), Despr_1504 (A0A7U3YLL8)
  oxaloacetate + acetyl-CoA + H2O = citrate + CoA + H(+) [RHEA:16845]
Step 2 of 2: aconitate hydratase (EC 4.2.1.3). Genes: Despr_3244 (A0A7U3YQ79)
  citrate = D-threo-isocitrate [RHEA:10336]
Step 2 of 2: aconitate hydratase (EC 4.2.1.3); 2-methylisocitrate dehydratase (EC 4.2.1.99). Genes: Despr_0287 (A0A7U4DMV5)
  citrate = D-threo-isocitrate [RHEA:10336]
  (2S,3R)-3-hydroxybutane-1,2,3-tricarboxylate = 2-methyl-cis-aconitate + H2O [RHEA:17941]

Sub-pathway: succinate from succinyl-CoA (ligase route)
Step 1 of 1: succinate--CoA ligase (ADP-forming) (EC 6.2.1.5); succinate--CoA ligase (GDP-forming) (EC 6.2.1.4). Genes: sucC (Despr_2364, A0A7U3YNA0), sucD (Despr_2363, A0A7U4DPW6)
  succinate + ATP + CoA = succinyl-CoA + ADP + phosphate [RHEA:17661]
  GTP + succinate + CoA = succinyl-CoA + GDP + phosphate [RHEA:22120]
